Legionella pneumophila PATHC034
===============================

Carbohydrate-active enzymes of this genome, by CAZy family (locus or protein name [GenBank protein]).
Taxonomy ID: 446
Lineage: cellular organisms; Bacteria; Pseudomonadati; Pseudomonadota; Gammaproteobacteria; Legionellales; Legionellaceae; Legionella
Glycoside Hydrolases (GH) in 20 proteins; GlycosylTransferases (GT) in 22 proteins; Carbohydrate Esterases (CE) in 3 proteins; Carbohydrate-Binding Modules (CBM) in 5 proteins

GH3 (2): OXA92_06005 [WAI62660.1]; OXA92_04430 [WAI62365.1]
GH5 (1): OXA92_09710 [WAI60485.1]
GH13 (3): OXA92_12790 [WAI61065.1]; OXA92_08440 [WAI60256.1]; OXA92_08450 [WAI60258.1]
GH15 (1): OXA92_02115 (LegY) [WAI61926.1]
GH18 (2): OXA92_05620 [WAI62587.1]; OXA92_11170 [WAI60756.1]
GH23 (1): OXA92_03290 [WAI62143.1]
GH23+CBM50+CBM50 (1): OXA92_05650 [WAI62592.1]
GH23+CBM50+CBM50+CBM50 (1): OXA92_06560 [WAI62767.1]
GH33 (1): OXA92_14900 [WAI61464.1]
GH73 (1): OXA92_06180 [WAI62695.1]
GH102 (2): OXA92_10095 [WAI60558.1]; OXA92_12885 [WAI61084.1]
GH103 (2): OXA92_09480 (MltB) [WAI63041.1]; OXA92_14790 [WAI61442.1]
GHnc (2): OXA92_07140 [WAI62881.1]; OXA92_07625 [WAI62975.1]
GT2 (5): OXA92_04105 [WAI62302.1]; OXA92_03900 [WAI62262.1]; OXA92_07120 [WAI62877.1]; OXA92_03905 [WAI62263.1]; OXA92_12525 [WAI61014.1]
GT4 (2): OXA92_14685 [WAI61421.1]; OXA92_08250 [WAI60220.1]
GT9 (1): OXA92_13655 (fragment) [WAI61230.1]
GT19 (2): OXA92_06940 (LpxB) [WAI62841.1]; OXA92_14930 (LpxB) [WAI61470.1]
GT28 (1): OXA92_04050 [WAI62291.1]
GT30 (1): OXA92_11790 (WaaA) [WAI60874.1]
GT32 (1): OXA92_10015 (SetA) [WAI63046.1]
GT51 (2): OXA92_04630 [WAI62405.1]; OXA92_08410 (PbpC) [WAI60251.1]
GT88 (3): OXA92_07530 (Lgt3) [WAI62956.1]; OXA92_06925 [WAI62838.1]; OXA92_14485 (Lgt2) [WAI61382.1]
GT119 (2): OXA92_06955 (RodA) [WAI62844.1]; OXA92_13250 (FtsW) [WAI61151.1]
GT121 (1): OXA92_04110 [WAI62303.1]
GTnc (1): OXA92_03825 (PseG) [WAI62247.1]
CE4 (1): OXA92_08275 [WAI60225.1]
CE11 (1): OXA92_13215 (LpxC) [WAI61144.1]
CEnc (1): OXA92_11805 [WAI60877.1]
CBM50 (3): OXA92_06505 [WAI62756.1]; OXA92_13150 [WAI61131.1]; OXA92_13675 [WAI61234.1]